Regulon: Kaladp0574s0015 targets
Species: Kalanchoe laxiflora
Database: PlantRegMap
Method: promoter scan with the factor's binding motif, no further support

Genes with the motif in their promoter (478):
Kaladp0010s0147, Kaladp0022s0092, Kaladp0060s0230, Kaladp0093s0068, Kaladp0083s0037, Kaladp0098s0275, Kaladp0578s0003, Kaladp0967s0003, Kaladp0046s0343, Kaladp0081s0106, Kaladp0956s0003, Kaladp0053s0621, Kaladp0033s0190, Kaladp0674s0148, Kaladp0515s0193, Kaladp0048s0191, Kaladp0030s0117, Kaladp0151s0002, Kaladp1129s0026, Kaladp1240s0003, Kaladp0056s0019, Kaladp0071s0084, Kaladp0011s0702, Kaladp0040s0506, Kaladp0093s0049,
Kaladp0102s0094, Kaladp0964s0026, Kaladp0064s0161, Kaladp0069s0034, Kaladp0001s0037, Kaladp0095s0408, Kaladp0058s0165, Kaladp0099s0026, Kaladp0020s0199, Kaladp0424s0002, Kaladp0058s0468, Kaladp0912s0010, Kaladp0016s0230, Kaladp0058s0296, Kaladp0839s0007, Kaladp0082s0206, Kaladp0058s0420, Kaladp0024s0449, Kaladp0839s0011, Kaladp0022s0101, Kaladp0030s0056, Kaladp0180s0001, Kaladp0042s0158, Kaladp0008s0141, Kaladp0037s0384,
Kaladp0010s0064, Kaladp0102s0151, Kaladp0375s0002, Kaladp0024s0471, Kaladp0538s0015, Kaladp0007s0027, Kaladp0039s0228, Kaladp0079s0120, Kaladp0045s0516, Kaladp0095s0716, Kaladp0040s0200, Kaladp0007s0033, Kaladp0010s0170, Kaladp0011s0191, Kaladp0656s0002, Kaladp0051s0087, Kaladp0016s0290, Kaladp0026s0169, Kaladp0043s0045, Kaladp0018s0080, Kaladp0040s0207, Kaladp0031s0021, Kaladp0010s0001, Kaladp0734s0002, Kaladp0094s0045,
Kaladp0059s0170, Kaladp0010s0203, Kaladp0610s0014, Kaladp0574s0007, Kaladp0026s0001, Kaladp0095s0691, Kaladp0039s0547, Kaladp0034s0229, Kaladp0057s0063, Kaladp0254s0007, Kaladp0081s0268, Kaladp0027s0042, Kaladp0515s0066, Kaladp0472s0007, Kaladp0095s0542, Kaladp0081s0356, Kaladp0036s0270, Kaladp0011s0423, Kaladp0053s0512, Kaladp0041s0036, Kaladp0037s0248, Kaladp0006s0046, Kaladp0024s0632, Kaladp0011s0946, Kaladp0039s0621,
Kaladp0082s0087, Kaladp0053s0575, Kaladp0054s0057, Kaladp0496s0006, Kaladp0016s0322, Kaladp0081s0388, Kaladp0515s0168, Kaladp0096s0043, Kaladp0040s0593, Kaladp0068s0154, Kaladp0046s0121, Kaladp0059s0096, Kaladp0809s0014, Kaladp0417s0007, Kaladp0016s0059, Kaladp0748s0033, Kaladp0046s0322, Kaladp0054s0056, Kaladp0046s0194, Kaladp0040s0643, Kaladp0978s0001, Kaladp0101s0192, Kaladp0032s0279, Kaladp0039s0508, Kaladp0074s0037,
Kaladp0015s0112, Kaladp0076s0009, Kaladp0042s0365, Kaladp0076s0396, Kaladp0070s0061, Kaladp0039s0679, Kaladp0574s0003, Kaladp0020s0115, Kaladp0808s0001, Kaladp0779s0010, Kaladp0069s0113, Kaladp0033s0217, Kaladp0007s0034, Kaladp0040s0084, Kaladp0072s0028, Kaladp0011s1160, Kaladp0053s0355, Kaladp0059s0130, Kaladp0822s0005, Kaladp0045s0125, Kaladp0074s0039, Kaladp0011s0132, Kaladp0071s0096, Kaladp0488s0019, Kaladp0024s0883,
Kaladp0027s0008, Kaladp0059s0197, Kaladp0089s0118, Kaladp0048s0730, Kaladp0075s0058, Kaladp0094s0019, Kaladp0011s1360, Kaladp0037s0156, Kaladp0045s0535, Kaladp0084s0071, Kaladp0073s0063, Kaladp0037s0309, Kaladp0086s0017, Kaladp0006s0047, Kaladp0060s0363, Kaladp0053s0035, Kaladp0076s0369, Kaladp0098s0225, Kaladp0058s0115, Kaladp0081s0054, Kaladp0001s0118, Kaladp1319s0034, Kaladp0026s0047, Kaladp0022s0242, Kaladp0058s0333,
Kaladp0011s0854, Kaladp1129s0004, Kaladp0040s0339, Kaladp0098s0024, Kaladp0024s0472, Kaladp0024s0860, Kaladp0049s0070, Kaladp1314s0002, Kaladp1222s0085, Kaladp0068s0083, Kaladp1192s0013, Kaladp0090s0074, Kaladp0053s0187, Kaladp0039s0159, Kaladp0024s0288, Kaladp0067s0046, Kaladp0092s0208, Kaladp0036s0141, Kaladp0809s0095, Kaladp0081s0249, Kaladp0042s0144, Kaladp0034s0040, Kaladp0103s0019, Kaladp0058s0221, Kaladp0060s0023,
Kaladp0048s0903, Kaladp0011s0422, Kaladp0048s0385, Kaladp0001s0166, Kaladp0075s0057, Kaladp0038s0005, Kaladp0069s0060, Kaladp0630s0073, Kaladp0018s0272, Kaladp0045s0411, Kaladp0021s0087, Kaladp0092s0056, Kaladp0062s0128, Kaladp0071s0034, Kaladp0011s0042, Kaladp0039s0172, Kaladp0043s0138, Kaladp0010s0113, Kaladp0018s0259, Kaladp0036s0214, Kaladp0039s0207, Kaladp0063s0042, Kaladp0074s0077, Kaladp0091s0095, Kaladp0055s0546,
Kaladp0101s0288, Kaladp0056s0046, Kaladp0073s0055, Kaladp0037s0166, Kaladp0020s0147, Kaladp0081s0115, Kaladp0042s0355, Kaladp0010s0198, Kaladp0035s0008, Kaladp0058s0006, Kaladp0073s0112, Kaladp0472s0012, Kaladp0902s0017, Kaladp0040s0342, Kaladp0094s0133, Kaladp0028s0044, Kaladp0490s0008, Kaladp0003s0138, Kaladp0006s0100, Kaladp0059s0212, Kaladp0071s0015, Kaladp0066s0108, Kaladp0037s0251, Kaladp0060s0232, Kaladp0053s0648,
Kaladp0042s0119, Kaladp0046s0290, Kaladp0061s0118, Kaladp0006s0108, Kaladp0026s0055, Kaladp0059s0291, Kaladp0070s0129, Kaladp0093s0182, Kaladp0060s0371, Kaladp0081s0167, Kaladp0028s0079, Kaladp0024s0004, Kaladp0048s0689, Kaladp0086s0049, Kaladp0403s0001, Kaladp0011s0583, Kaladp0015s0128, Kaladp0011s0790, Kaladp1238s0001, Kaladp0011s1308, Kaladp0029s0033, Kaladp0516s0001, Kaladp0822s0020, Kaladp0045s0334, Kaladp0006s0101,
Kaladp0011s1228, Kaladp0058s0553, Kaladp0032s0353, Kaladp0078s0037, Kaladp0538s0033, Kaladp0091s0099, Kaladp0011s1229, Kaladp0048s0679, Kaladp0101s0004, Kaladp0030s0051, Kaladp0049s0075, Kaladp0089s0125, Kaladp0490s0007, Kaladp0055s0353, Kaladp0078s0035, Kaladp0095s0707, Kaladp0060s0018, Kaladp0081s0381, Kaladp0024s0728, Kaladp0030s0104, Kaladp0046s0312, Kaladp0029s0066, Kaladp0061s0117, Kaladp0045s0009, Kaladp0037s0476,
Kaladp0607s0016, Kaladp0060s0070, Kaladp0032s0455, Kaladp0002s0016, Kaladp0011s0317, Kaladp0067s0012, Kaladp0023s0048, Kaladp0081s0011, Kaladp0055s0177, Kaladp0032s0115, Kaladp0081s0406, Kaladp0538s0005, Kaladp0024s0916, Kaladp0071s0055, Kaladp1184s0001, Kaladp0033s0192, Kaladp0055s0385, Kaladp0095s0255, Kaladp0011s0419, Kaladp0003s0149, Kaladp0674s0054, Kaladp0024s0995, Kaladp0048s0613, Kaladp0047s0050, Kaladp0081s0357,
Kaladp0011s0871, Kaladp0024s0136, Kaladp0046s0100, Kaladp0048s0555, Kaladp0060s0367, Kaladp0085s0007, Kaladp1295s0027, Kaladp0012s0097, Kaladp0079s0146, Kaladp0574s0010, Kaladp0076s0219, Kaladp0016s0158, Kaladp0092s0073, Kaladp0037s0163, Kaladp0095s0859, Kaladp0095s0325, Kaladp0043s0230, Kaladp0093s0125, Kaladp0029s0064, Kaladp0033s0104, Kaladp0071s0021, Kaladp0034s0041, Kaladp0024s0913, Kaladp0004s0031, Kaladp0024s0726,
Kaladp0095s0424, Kaladp0024s0501, Kaladp0087s0013, Kaladp0058s0263, Kaladp0808s0006, Kaladp0878s0024, Kaladp0955s0013, Kaladp0054s0082, Kaladp0037s0133, Kaladp0074s0079, Kaladp0011s1282, Kaladp0061s0052, Kaladp0011s0369, Kaladp0029s0034, Kaladp0053s0403, Kaladp0045s0118, Kaladp0011s0324, Kaladp0067s0030, Kaladp0048s0529, Kaladp0068s0008, Kaladp0071s0294, Kaladp0076s0193, Kaladp0039s0654, Kaladp0086s0050, Kaladp0048s0795,
Kaladp0064s0046, Kaladp0006s0020, Kaladp0031s0054, Kaladp0053s0565, Kaladp0278s0037, Kaladp0059s0222, Kaladp0040s0463, Kaladp0040s0487, Kaladp0062s0017, Kaladp0063s0001, Kaladp0040s0739, Kaladp0008s0863, Kaladp0024s0706, Kaladp0008s0224, Kaladp0018s0063, Kaladp0061s0098, Kaladp0042s0336, Kaladp0024s0319, Kaladp0032s0273, Kaladp0026s0155, Kaladp0081s0128, Kaladp0095s0504, Kaladp0073s0125, Kaladp0059s0267, Kaladp1304s0009,
Kaladp0037s0095, Kaladp0061s0099, Kaladp0040s0474, Kaladp0040s0604, Kaladp0064s0075, Kaladp0034s0157, Kaladp0078s0032, Kaladp0019s0031, Kaladp0053s0576, Kaladp0060s0242, Kaladp0058s0476, Kaladp0047s0125, Kaladp0055s0006, Kaladp0098s0266, Kaladp0009s0050, Kaladp0018s0029, Kaladp0048s0731, Kaladp0048s0183, Kaladp0071s0014, Kaladp0082s0156, Kaladp0098s0031, Kaladp0008s0671, Kaladp0055s0221, Kaladp0095s0025, Kaladp0042s0067,
Kaladp0520s0018, Kaladp0024s0977, Kaladp0068s0205, Kaladp0748s0042, Kaladp0011s1356, Kaladp0061s0179, Kaladp0674s0151, Kaladp0008s0393, Kaladp0067s0013, Kaladp0022s0137, Kaladp0024s0959, Kaladp1319s0024, Kaladp0032s0052, Kaladp0079s0100, Kaladp0020s0070, Kaladp0045s0065, Kaladp0043s0115, Kaladp0045s0515, Kaladp0674s0158, Kaladp1006s0018, Kaladp0011s0316, Kaladp0442s0022, Kaladp0011s0584, Kaladp0074s0078, Kaladp0045s0311,
Kaladp0037s0108, Kaladp0024s0492, Kaladp0008s0705, Kaladp0008s0306, Kaladp0058s0490, Kaladp0740s0008, Kaladp0018s0217, Kaladp0561s0008, Kaladp0102s0050, Kaladp0008s0400, Kaladp0076s0185, Kaladp0099s0046, Kaladp0053s0423, Kaladp0114s0004, Kaladp0515s0145, Kaladp0055s0368, Kaladp0091s0138, Kaladp0020s0206, Kaladp0040s0718, Kaladp0020s0114, Kaladp0055s0514, Kaladp0089s0010, Kaladp0042s0241, Kaladp0046s0334, Kaladp0021s0003,
Kaladp0048s0666, Kaladp0065s0039, Kaladp0055s0344
